Clusters of the STRING functional association network
Organism: Providencia rettgeri

Mixed, incl. Response to hypoxia, and Chloramphenicol acetyltransferase: cat3, APC11670.1, APC11672.1, APC12488.1, APC12489.1, APC12490.1, APC12492.1
Mixed, incl. Pre-toxin domain with VENN motif: APC10546.1, APC10547.1, APC10548.1, APC10549.1, APC10550.1, APC10551.1
Mixed, incl. Chromosome segregation, and N-acetyltransferase activity: APC10890.1, APC10891.1, APC10892.1, APC10893.1, APC10894.1, APC10895.1
Mixed, incl. DNA replication termination, and Peptidyl-lysine modification: APC11345.1, APC11346.1, APC11347.1, APC11348.1, APC11349.1, pir
Mixed, incl. Putative phage holin, and Hedgehog signalling/DD-peptidase zinc-binding domain superfamily: APC12965.1, APC12966.1, APC12967.1, APC12968.1, APC12969.1
Uncharacterized: APC11301.1, APC11302.1, APC11303.1, APC11305.1, APC11306.1, APC11307.1, APC11308.1, APC11309.1, APC11310.1
Mixed, incl. Cell shape, and Cell division site: mrcA, amiD, alr_1, lspA, fkpB, mltD, mrdB, spoVD, ydaF_1, murJ, mepM, ddlA, dadX, alr_2, mepS_2, pbpF, APC12452.1, ftsZ, ftsA, ftsQ, ddl, murC, murG, ftsW, murD, mraY, murF, murE, ftsI, rsmH, mraZ, mrcB, amiC, ponA1, elbB, murA, mreC, mreB, ftsX, ftsE, mpl, amiB, murB_1, murI, btuB_3, trmA, envC, APC14040.1
Mixed, incl. Cell shape, and Cell division site: mrcA, amiD, alr_1, mltD, mrdB, spoVD, mepM, ddlA, dadX, alr_2, mepS_2, pbpF, APC12452.1, ftsZ, ftsA, ftsQ, ddl, murC, murG, ftsW, murD, mraY, murF, murE, ftsI, rsmH, mraZ, mrcB, amiC, ponA1, elbB, murA, mreC, mreB, ftsX, ftsE, mpl, amiB, murB_1, envC, APC14040.1
Cell shape, and Alanine racemase: mrcA, alr_1, mrdB, spoVD, ddlA, dadX, alr_2, pbpF, APC12452.1, ftsZ, ftsA, ftsQ, ddl, murC, murG, ftsW, murD, mraY, murF, murE, ftsI, rsmH, mraZ, mrcB, ponA1, elbB, murA, mreC, mreB, mpl, murB_1
Cell shape, and Alanine racemase: alr_1, mrdB, spoVD, ddlA, dadX, alr_2, ftsZ, ftsA, ftsQ, ddl, murC, murG, ftsW, murD, mraY, murF, murE, ftsI, rsmH, mraZ, murA, mreC, mreB, mpl, murB_1
Cell shape, and Cell division site: mrdB, spoVD, ftsZ, ftsA, ftsQ, murC, murG, ftsW, murD, mraY, murF, murE, ftsI, rsmH, mraZ, murA, mreC, mreB, murB_1
Mur ligase, central, and Reproduction: ftsZ, ftsA, ftsQ, murC, murG, ftsW, murD, mraY, murF, murE, ftsI
Mur ligase, central: murC, murD, mraY, murF, murE
D-Alanine metabolism: alr_1, ddlA, dadX, alr_2, ddl
N-acetylmuramoyl-L-alanine amidase activity, and LysM domain: amiD, mltD, mepM, mepS_2, amiC, amiB
Mixed, incl. Lipopolysaccharide biosynthesis, and Lipoprotein transport: hupB, ppiD, ybgC, exbB_2, exbD_2, tolB, pal, ybgF, lolA, msbA, lpxK, kdsB, htrB_1, lpp, kdsA, lolE, lolD_1, lolC, htrB_2, lpxC, lpxH, lpxB, lpxA, fabZ, lpxD, skp, bamA_2, rseP, cdsA_1, ispU, surA, pdxA, rsmA, apaG, apaH, kdsD, kdsC, pagN, glpE_2, waaA
Mixed, incl. Lipopolysaccharide biosynthesis, and Lipoprotein transport: hupB, ppiD, ybgC, exbB_2, exbD_2, tolB, pal, ybgF, lolA, msbA, lpxK, kdsB, htrB_1, lpp, kdsA, lolE, lolD_1, lolC, htrB_2, lpxC, lpxH, lpxB, lpxA, fabZ, lpxD, skp, bamA_2, rseP, cdsA_1, ispU, kdsD, kdsC, pagN, glpE_2, waaA
Lipopolysaccharide biosynthesis, and Protein insertion into membrane: lpxK, kdsB, htrB_1, kdsA, htrB_2, lpxC, lpxH, lpxB, lpxA, fabZ, lpxD, skp, bamA_2, rseP, cdsA_1, ispU, kdsD, kdsC, pagN, waaA
Lipopolysaccharide biosynthesis: lpxK, kdsB, htrB_1, kdsA, htrB_2, lpxC, lpxH, lpxB, lpxA, fabZ, lpxD, kdsD, kdsC, waaA
Lipid A biosynthesis lauroyl/palmitoleoyl acyltransferase, and Lipid A biosynthesis: htrB_1, htrB_2, lpxH, lpxB, lpxD
Lipopolysaccharide biosynthesis, and CBS domain: lpxK, kdsB, kdsA, kdsD, kdsC, waaA
Mixed, incl. Protein insertion into membrane, and PDZ domain 6: skp, bamA_2, rseP, cdsA_1, ispU, pagN
